Roseitalea-porphyridii (paromita98/RECONSTRUCTION-OF-GENOME-SCALE-METABOLIC-MODEL): phospholipid remodeling (phosphatidate, yeast)
Organism: Roseitalea porphyridii
17 reactions.

- Acyl-CoA + 2-Acyl-sn-glycerol 3-phosphate => H+ + CoA + 1,2-diacyl-sn-glycerol 3-phosphate in the cytosol. Acyl-CoA:2-acyl-sn-glycerol-3-phosphate O-acyltransferase (EC 2.3.1.51), no gene assigned. KEGG R02242; MetaNetX MNXR107401.
- H+ + Dodecanoyl-ACP + 1-dodecanoyl-sn-glycerol 3-phosphate => ACP + 1,2-didodecanoyl-sn-glycerol 3-phosphate in the cytosol. 1-tetradecanoyl-sn-glycerol 3-phosphate O-acyltransferase (n-C12:0) (EC 2.3.1.51), no gene assigned.
- H+ + Myristoyl-ACP + 1-tetradecanoyl-sn-glycerol 3-phosphate <=> ACP + 1,2-ditetradecanoyl-sn-glycerol 3-phosphate in the cytosol. 1-tetradecanoyl-sn-glycerol 3-phosphate O-acyltransferase (n-C14:0) (EC 2.3.1.51), no gene assigned. MetaNetX MNXR120588.
- Tetradecenoyl-ACP + 1-tetradec-7-enoyl-sn-glycerol 3-phosphate => ACP + 1,2-ditetradec-7-enoyl-sn-glycerol 3-phosphate in the cytosol. 1-tetradec-7-enoyl-sn-glycerol 3-phosphate O-acyltransferase (n-C14:1) (EC 2.3.1.51), no gene assigned.
- Palmitoyl-ACP + 1-hexadecanoyl-sn-glycerol 3-phosphate => ACP + 1,2-dihexadecanoyl-sn-glycerol 3-phosphate in the cytosol. 1-hexadecanoyl-sn-glycerol 3-phosphate O-acyltransferase (n-C16:0) (EC 2.3.1.51), no gene assigned.
- Hexadecenoyl-ACP + 1-hexadec-9-enoyl-sn-glycerol 3-phosphate => ACP + 1,2-dihexadec-9-enoyl-sn-glycerol 3-phosphate in the cytosol. 1-hexadec-7-enoyl-sn-glycerol 3-phosphate O-acyltransferase (n-C16:1) (EC 2.3.1.51), no gene assigned.
- H+ + Octadecanoyl-ACP + 1-octadecanoyl-sn-glycerol 3-phosphate => ACP + 1,2-dioctadecanoyl-sn-glycerol 3-phosphate in the cytosol. 1-octadecanoyl-sn-glycerol 3-phosphate O-acyltransferase (n-C18:0) (EC 2.3.1.51), no gene assigned.
- Octadecenoyl-ACP + 1-octadec-11-enoyl-sn-glycerol 3-phosphate => ACP + 1,2-dioctadec-11-enoyl-sn-glycerol 3-phosphate in the cytosol. 1-octadec-7-enoyl-sn-glycerol 3-phosphate O-acyltransferase (n-C18:1) (EC 2.3.1.51), no gene assigned.
- Palmitoyl-CoA + 1-hexadecanoyl-sn-glycerol 3-phosphate => CoA + 1,2-dihexadecanoyl-sn-glycerol 3-phosphate in the cytosol. palmitoyl-1-acylglycerol-3-phosphate O-acyltransferase (EC 2.3.1.51), no gene assigned.
- H+ + Myristoyl-CoA + 1-tetradecanoyl-sn-glycerol 3-phosphate => CoA + 1,2-ditetradecanoyl-sn-glycerol 3-phosphate in the cytosol. myristoyl-1-acylglycerol-3-phosphate O-acyltransferase (EC 2.3.1.51), no gene assigned. MetaNetX MNXR120587.
- H+ + strcoa + 1-octadecanoyl-sn-glycerol 3-phosphate => CoA + 1,2-dioctadecanoyl-sn-glycerol 3-phosphate in the cytosol. stearoyl-1-acylglycerol-3-phosphate O-acyltransferase (EC 2.3.1.51), no gene assigned.
- fa11coa + 1-isoheptadecanoyl-sn-glycerol 3-phosphate => H+ + CoA + 1,2-diisoheptadecanoyl-sn-glycerol 3-phosphate in the cytosol. isoheptadecanoyl-1-acylglycerol-3-phosphate O-acyltransferase (EC 2.3.1.51), no gene assigned.
- fa12coa + 1-anteisoheptadecanoyl-sn-glycerol 3-phosphate => H+ + CoA + 1,2-dianteisoheptadecanoyl-sn-glycerol 3-phosphate in the cytosol. anteisoheptadecanoyl-1-acylglycerol-3-phosphate O-acyltransferase (EC 2.3.1.51), no gene assigned.
- fa1coa + 1-isotetradecanoyl-sn-glycerol 3-phosphate => H+ + CoA + 1,2-diisotetradecanoyl-sn-glycerol 3-phosphate in the cytosol. isotetradecanoyl-1-acylglycerol-3-phosphate O-acyltransferase (EC 2.3.1.51), no gene assigned.
- fa3coa + 1-isopentadecanoyl-sn-glycerol 3-phosphate => H+ + CoA + 1,2-diisopentadecanoyl-sn-glycerol 3-phosphate in the cytosol. isopentadecanoyl-1-acylglycerol-3-phosphate O-acyltransferase (EC 2.3.1.51), no gene assigned.
- fa4coa + 1-anteisopentadecanoyl-sn-glycerol 3-phosphate => H+ + CoA + 1,2-dianteisopentadecanoyl-sn-glycerol 3-phosphate in the cytosol. anteisopentadecanoyl-1-acylglycerol-3-phosphate O-acyltransferase (EC 2.3.1.51), no gene assigned.
- fa6coa + 1-isohexadecanoyl-sn-glycerol 3-phosphate => H+ + CoA + 1,2-diisohexadecanoyl-sn-glycerol 3-phosphate in the cytosol. isohexadecanoyl-1-acylglycerol-3-phosphate O-acyltransferase (EC 2.3.1.51), no gene assigned.